MapMan bin: RNA processing > organelle machinery > pre-mRNA splicing > mitochondrial RNA splicing > group-II intron splicing > trans-splicing factor (OTP43)
Species: Triticum aestivum
Database: MapMan bin assignment (PLAZA 5.0)
Identifier: 16.11.4.2.1.6
Parent bin: RNA processing > organelle machinery > pre-mRNA splicing > mitochondrial RNA splicing > group-II intron splicing

Genes assigned to this bin (3):
- LOC123145097 (pentatricopeptide repeat-containing protein At1g74900, mitochondrial)
- LOC123128002 (pentatricopeptide repeat-containing protein At1g74900, mitochondrial)
- TraesCS6B03G0781100
